Folate Metabolism in Leptospira kmetyi serovar Malaysia str Bejo Iso9
Subsystem of EMBL GEMs Leptospira kmetyi serovar Malaysia str Bejo Iso9, a genome-scale metabolic model of Leptospira kmetyi serovar Malaysia str Bejo Iso9. It holds 8 reactions and 6 genes.
The model file names no subsystems; reactions are grouped by the subsystem or pathway that their identifiers have in BiGG, VMH, KEGG or MetaCyc, so a group may be only a fragment of its pathway.

1. Glycolaldehyde dehydrogenase (GCALDD), EC 1.2.1.21
   Glycolaldehyde + H2O + NAD+ → Glycolate + 2 H+ + NADH  (cytosol)
   Genes: WP_010572505.1 or WP_020985812.1

2. Methylenetetrahydrofolate dehydrogenase (NADP) (MTHFD), EC 1.5.1.5
   5,10-Methylenetetrahydrofolate + NADP+ ⇌ 5,10-Methenyltetrahydrofolate + NADPH  (cytosol)
   Genes: WP_010574562.1

3. Methenyltetrahydrofolate cyclohydrolase (MTHFC), EC 3.5.4.9
   H2O + 5,10-Methenyltetrahydrofolate ⇌ 10-Formyltetrahydrofolate + H+  (cytosol)
   Genes: WP_010574562.1

4. Tetrahydrofolate aminomethyltransferase (THFAT), EC 2.1.2.10
   H2O + 5,10-Methenyltetrahydrofolate → 5-Formyltetrahydrofolate + H+  (cytosol)
   Genes: WP_010575556.1

5. 5 formethyltetrahydrofolate cyclo ligase (FTHFCL), EC 6.3.3.2
   5-Formyltetrahydrofolate + ATP → ADP + 5,10-Methenyltetrahydrofolate + Phosphate  (cytosol)
   Genes: WP_010575534.1

6. 5-Formyltetrahydrofolate (GLUFT), EC 2.1.2.5
   5-Formyltetrahydrofolate + L-Glutamate + H+ → 5,6,7,8-Tetrahydrofolate + N-Formyl-L-glutamate  (cytosol)

7. Formate-tetrahydrofolate ligase (FTHFLi), EC 6.3.4.3
   ATP + Formate + 5,6,7,8-Tetrahydrofolate → 10-Formyltetrahydrofolate + ADP + Phosphate  (cytosol)

8. 5 10 methylenetetrahydrofolatereductase  NADPH (MTHFR3), EC 1.5.1.20
   2 H+ + 5,10-Methylenetetrahydrofolate + NADPH → 5-Methyltetrahydrofolate + NADP+  (cytosol)
   Genes: WP_040912644.1